Organism: Rattus norvegicus (translated from human by orthology)

Regulation collected from pathway and interaction resources:
- A6HQI1 activates [this gene product] [HPRD, Wang; PMID 15064755]
- Hhex acts on [this gene product] [SPIKE; PMID 10804173]
- Binding partners, no direction known: A6HI02 [Cui2007, Wang]; A6HTK6 [HINT, HPRD, IntAct, SPIKE; PMID 11260715, 19429706, 20043912, 10479448]; A6JK76 [HuRI, IntAct; PMID 25416956, 32296183]; A6JRD5 [HINT, HPRD, SPIKE; PMID 11260715, 33961781, 16713569]; Abl1 [DOMINO, SPIKE; PMID 17474147]; Atn1 [HPRD, SPIKE; PMID 16713569]; D3ZNY7 [HuRI, IntAct; PMID 25416956, 32296183]; Krtap10-1 [HuRI, IntAct; PMID 25416956, 32296183]; Krtap10-10l2 [HuRI, IntAct; PMID 25416956, 32296183]; Krtap10-1l1 [HuRI, IntAct; PMID 25416956, 32296183]; Krtap10-8l1 [HuRI, IntAct; PMID 25416956, 32296183]; Krtap10-9 [HuRI, IntAct; PMID 25416956, 32296183]; LOC100909494 [HuRI, IntAct; PMID 25416956, 32296183]; Nck1 [DOMINO, SPIKE; PMID 17474147]; Smad3 [InnateDB, Lit-BM-17; PMID 21988832]

Target: Chrd
Identifier: A0A140TA94